Pathway: Cobalamin transport and metabolism - Nitrincola iocasae
KEGG pathway nik04980
Organism: Nitrincola iocasae (Prokaryotes > Bacteria > other Gammaproteobacteria > Nitrincola)
Projected from a reference pathway through KEGG orthologs, so not all of it need apply to this organism.
Class: Organismal Systems > Digestive system

Interactions and regulation (reference wiring, genes placed by orthology)
  Key: -> activation, -| inhibition, => induced expression, =| repressed expression, --- binding, -+- dissociation, ..> indirect effect, -/- lost interaction, ... state change.
  F5I99_13680 [MMAB]/F5I99_13705 [MMAB] -> Cob(II)alamin (binding/association)

Genes
  F5I99_13680: ATP--cob(I)alamin adenosyltransferase [K00798; EC 2.5.1.17]
  F5I99_13705: cob(I)yrinic acid a,c-diamide adenosyltransferase [K00798; EC 2.5.1.17]
  metH (F5I99_09580): methionine synthase [K00548; EC 2.1.1.13]
